Pathway: Vitamin B6 metabolism - Methanocaldococcus lauensis SG1
KEGG pathway mesa00750
Organism: Methanocaldococcus lauensis SG1 (Prokaryotes > Archaea > Methanobacteriota > Methanocaldococcus)
The steps and any description are KEGG's general ones. This genome's genes are matched to them by orthology.
Class: Metabolism > Metabolism of cofactors and vitamins

Reactions
D-Ribose 5-phosphate + D-Glyceraldehyde 3-phosphate + L-Glutamine => Pyridoxal phosphate. D-Ribose 5-phosphate + D-Glyceraldehyde 3-phosphate + L-Glutamine <=> Pyridoxal phosphate + L-Glutamate + 3 H2O + Orthophosphate (R10089, EC 4.3.3.6). Catalysed by pyridoxal 5'-phosphate synthase pdxS subunit: pdxS (MLASG1_0764); pyridoxal 5'-phosphate synthase pdxT subunit: pdxT (MLASG1_0480).
O-Phospho-4-hydroxy-L-threonine => 4-Hydroxy-L-threonine. O-Phospho-4-hydroxy-L-threonine + H2O <=> 4-Hydroxy-L-threonine + Orthophosphate (R05086, EC 4.2.3.1). Catalysed by threonine synthase: thrC (MLASG1_1323).

Compounds on the reference map, across all species
Pyridoxal phosphate; L-Glutamine; D-Ribose 5-phosphate; D-Glyceraldehyde 3-phosphate; Succinate semialdehyde; Pyridoxal; Glycolaldehyde; D-Erythrose 4-phosphate; Pyridoxine; Pyridoxamine; Pyridoxine phosphate; Pyridoxamine phosphate; 4-Pyridoxate; 4-Pyridoxolactone; 2-(Acetamidomethylene)succinate; 3-Hydroxy-2-methylpyridine-5-carboxylate; 4-Phospho-D-erythronate; 2-(Hydroxymethyl)-4-oxobutanoate; 3-Hydroxy-2-methylpyridine-4,5-dicarboxylate; 2-(Hydroxymethyl)-3-(acetamidomethylene)succinate; 3-Hydroxy-4-hydroxymethyl-2-methylpyridine-5-carboxylate; 2-Methyl-3-hydroxy-5-formylpyridine-4-carboxylate; Isopyridoxal; 5-Pyridoxolactone; 2-Oxo-3-hydroxy-4-phosphobutanoate; O-Phospho-4-hydroxy-L-threonine; 4-Hydroxy-L-threonine; 2-Amino-3-oxo-4-phosphonooxybutyrate; 3-Amino-2-oxopropyl phosphate

Modules complete in this genome
Pyridoxal phosphate biosynthesis, R5P + glyceraldehyde-3P + glutamine => pyridoxal-P (M00916)

Related pathways
Glycolysis / Gluconeogenesis; Pentose phosphate pathway; Glyoxylate and dicarboxylate metabolism; Butanoate metabolism; Thiamine metabolism
